A KEGG organism pathway
Organism: Phalacrocorax aristotelis (European shag) (Eukaryotes > Animals > Birds > other Neoaves)
The steps and any description are KEGG's general ones. This genome's genes are matched to them by orthology.
Only part of this genome's gene assignments is listed here.

## Reactions
- UDP-alpha-D-galactose + Procollagen 5-hydroxy-L-lysine <=> UDP + 5-(D-Galactosyloxy)-L-lysine-procollagen (R03380, EC 2.4.1.50). Catalysed by collagen beta-1,O-galactosyltransferase: COLGALT1 (142048861), COLGALT2 (142058862).
- UDP-D-galactose + Tn antigen <=> UDP + Thomsen-Friedenreich antigen (R05908, EC 2.4.1.122). Catalysed by glycoprotein-N-acetylgalactosamine 3-beta-galactosyltransferase: C1GALT1 (142052587).
- Dolichyl phosphate D-mannose + [Protein]-L-serine <=> Dolichyl phosphate + G13027 (R07620, EC 2.4.1.109). Catalysed by dolichyl-phosphate-mannose-protein mannosyltransferase: POMT2 (142061919), POMT1 (142065869).
- GDP-L-fucose + [Protein]-L-serine <=> GDP + G13052 (R09295, EC 2.4.1.221). Catalysed by peptide-O-fucosyltransferase: POFUT2 (142057701), POFUT1 (142064229).
- UDP-N-acetyl-D-glucosamine + G13052 <=> UDP + G13053 (R09296, EC 2.4.1.222). Catalysed by fringe: MFNG (142049205), LFNG (142062478), RFNG (142065415).
- CMP-N-acetylneuraminate + G13054 <=> CMP + G05914 (R09297, EC 2.4.3.6). Catalysed by N-acetyllactosaminide alpha-2,3-sialyltransferase (sialyltransferase 6): ST3GAL3 (142059252).
- CMP-N-acetylneuraminate + G13054 <=> CMP + G10982 (R09298, EC 2.4.3.1). Catalysed by beta-galactoside alpha-2,6-sialyltransferase (sialyltransferase 2): ST6GAL2 (142056764).
- UDP-D-galactose + G13053 <=> UDP + G13054 (R09299, EC 2.4.1.-). Catalysed by beta-1,4-galactosyltransferase 1: B4GALT1 (142049942); beta-1,4-galactosyltransferase 2: B4GALT2 (142059247); beta-1,4-galactosyltransferase 3: B4GALT3 (142048381), 142063274.
- UDP-N-acetyl-D-glucosamine + [Protein]-L-serine <=> UDP + G12573 (R09304, EC 2.4.1.255). Catalysed by EGF domain-specific O-GlcNAc transferase: EOGT (142058484).
- UDP-D-glucose + [Protein]-L-serine <=> UDP + G13051 (R09315, EC 2.4.1.376). Catalysed by EGF-domain serine glucosyl/xylosyltransferase: POGLUT1 (142061550).
- UDP-D-glucose + G13052 <=> UDP + G10981 (R09316, EC 2.4.1.-). Catalysed by UDP-glucose:O-linked fucose beta-1,3-glucosyltransferase: B3GLCT (142053271).
- UDP-D-xylose + G03532 <=> UDP + G10913 (R12637, EC 2.4.2.62). Catalysed by xylosyl alpha-1,3-xylosyltransferase: XXYLT1 (142059807).

This pathway is Other types of O-glycan biosynthesis - Phalacrocorax aristotelis (European shag).
KEGG pathway parx00514
Class: Metabolism > Glycan biosynthesis and metabolism
